soybean saponin I biosynthesis

Organism: Oryza barthii
Source: ObarthiiCyc enzyme list, placed on PMN pathways by enzyme name (computationally predicted pathway/genome database)

Identifier: PWY-5203
Pathway class: Triterpenoid Biosynthesis
Linked pathways: (3S)-2,3-epoxy-2,3-dihydrosqualene -> α-amyrin biosynthesis -> lupeol biosynthesis -> epoxysqualene biosynthesis
Evidence in the reference record: computational

Summary (from the reference record of this pathway):
General background: Saponins are glycosides of triterpenoid (this pathway) or steroidal aglycones (phytosterol biosynthesis (plants)) with a varying number of sugar side chains. Saponins are especially enriched in plant epidermal cells forming a protective surfactant that forms a soapy froth when mixed with water [PMID 12188349]. Found among a wide variety of plants legumes constitute a major source of saponins [PMID 12644640]. The saponins isolated from soybean and other legumes, also referred to as soyasaponins, are derived from triterpenoid aglycones such as soyasapogenol A, B, E, medicagenic acid, hederagenin and bayogenin which have been identified through metabolic profiling [PMID 11830145]. Saponins possess a number of biological activities that have been intensively investigated over the last few decades. Extracts of plants rich on saponins have been demonstrated to have allelopathic, antiflammatory, hemolytic, cholesterol lowering [PMID 10540988] and anticancer properties [PMID 15134504] but are also known to reduce the digestibility in ruminants [PMID 8726748] [PMID 10552705] and to be generally toxic to cold blooded animals and insects. The diversity in conjugation of saponins increases the biological activity of those compounds compared to their aglycone (sapogenin) complements [PMID 11344312]. In addition, saponin has been successfully tested as a cleaning agent for remediation of heavy metal contaminated soils [PMID 12365835]. However, the physiological significance of saponins in plants remains poorly understood and requires further research. About the pathway: The first committed step in the biosynthesis of triterpenoid saponins is the cyclization of 2,3-oxidosqualene, a common intermediate in the biosynthesis of terpenoids that marks both a branching point for phytosterols and triterpenoid biosyntheses [PMID 11510484] and primary (sterols) and secondary (triterpenoids) metabolism [PMID 9746369]. The reaction is carried out by a specific oxidosqualene cyclase (OSC), i.e. β-amyrin synthase (bAS) that catalyzes the formation of β-amyrin and is inducible upon treatment with methyljasmonate [PMID 12721381]. β-amyrin is the central compound that represents another branch point in the saponin biosynthesis and can be converted into at least five different triterpenoid aglycones in legumes [PMID 12492844].The cyclization of 2,3-oxidosqualene can generate more than 80 different skeleton types leading to tetra- and pentacyclic compounds via multiple (8-10) asymmetric centres in one single enzymatic step [PMID 14751299]. That clearly indicates the high stereospecificity of the enzyme involved in a series of intermediate reactions which mechanism has been thoroughly investigated [PMID 9746369]. The further decoration of β-amyrin towards the synthesis of soyasaponins involves hydroxylation and glycosylation reactions. In analogy to a series of similar oxidative reactions involved in the biosynthesis of brassinosteroids (brassinosteroid biosynthesis I, brassinosteroid biosynthesis II) the involvement of cytochrome P450 dependent monooxygenases have been expected for the formation of soysaponin [PMID 12644640] [PMID 14751299]. Just recently the characterization of a 24-hydroxylase being able to hydroxylate both β-amyrin to form olean-12-ene-3beta,24-diol and sophoradiol to generate soyasapogenol B has been reported [PMID 16478469]. The other steps of the pathway (C-22-hydroxylation) leading to soyasapogenol and/or relevant intermediates are also anticipated to be carried out by cytochrome P450's. The remaining reaction of the pathway concerns the attachment of glucuronic acid to the sapogenin leading to the formation of soyasapogenol B-3-O-β-glucuronide, the first step in a series of glycosylations that have not yet been experimentally distinguished. The catalyzing enzyme UDP-glucuronic acid:soyasapogenol glucuronosyltransferase (UGASGT) has been isolated from Glycine max and remains so far the only characterized glycosylation enzyme in the saponin biosynthesis [PMID 12172845].

Reactions in order:
1. (3S)-2,3-epoxy-2,3-dihydrosqualene => β-amyrin (EC 5.4.99.39; RXN-7570)
   no enzyme is linked to this step in the database
2. β-amyrin + a reduced two electron carrier + dioxygen => 24-hydroxy-β-amyrin + an oxidized electron carrier + H2O (EC 1.14.99.43; RXN-8082)
   no enzyme is linked to this step in the database
3. H+ + 24-hydroxy-β-amyrin + NADPH + dioxygen => soyasapogenol B + NADP+ + H2O (EC 1.14.13; RXN-8085)
   no enzyme is linked to this step in the database
4. H+ + β-amyrin + NADPH + dioxygen => sophoradiol + NADP+ + H2O (EC 1.14.13; RXN-8083)
   no enzyme is linked to this step in the database
   follows step 1
5. sophoradiol + a reduced two electron carrier + dioxygen => soyasapogenol B + an oxidized electron carrier + H2O (EC 1.14.99.43; RXN-8084)
   no enzyme is linked to this step in the database
6. UDP-α-D-glucuronate + soyasapogenol B => H+ + UDP + soyasapogenol B-3-O-β-glucuronide (EC 2.4.1.262; RXN-8086)
   no enzyme is linked to this step in the database
   follows step 3
7. UDP-α-D-galactose + soyasapogenol B-3-O-β-glucuronide => H+ + UDP + soyasaponin III (EC 2.4.1.272; RXN-12319)
   enzyme: soyasapogenol B glucuronide galactosyltransferase, encoded by OBART03G32440
8. UDP-β-L-rhamnose + soyasaponin III => H+ + UDP + soyasaponin I (EC 2.4.1.273; RXN-12320)
   enzyme: soyasaponin III rhamnosyltransferase, encoded by OBART02G36370, OBART08G11440, OBART06G07360, OBART06G07370, OBART03G31010, OBART03G31020, OBART03G37990, OBART12G15810, OBART07G06520, OBART07G06540, OBART07G06570, OBART01G38350

Genes (13): OBART03G32440, OBART02G36370, OBART08G11440, OBART06G07360, OBART06G07370, OBART03G31010, OBART03G31020, OBART03G37990, OBART12G15810, OBART07G06520, OBART07G06540, OBART07G06570, OBART01G38350
